AGORA2 Bacteroides sp 1 1 6: Glycerophospholipid metabolism
Organism: Bacteroides sp 1 1 6
109 reactions and 20 genes.

reaction | equation | compartment | EC | gene rule | PMID
1-tetradecanoyl-sn-glycerol 3-phosphate O-acyltransferase (n-C12:0) | 1-acyl-sn-glycerol 3-phosphate(2-) + Dodecanoyl-ACP (n-C12:0ACP) => acyl carrier protein + 1,2-didodecanoyl-sn-glycerol 3-phosphate | cytosol | 2.3.1.51 | 469586.3.peg.2697 or 469586.3.peg.371 | -
2-methylbutanoyl-CoA[acyl-carrier-protein] transferase | 2-methylbutanoyl-CoA(4-) + acyl carrier protein <=> 2-methylbutanoyl-ACP,2-methylbutyryl-ACP + Coenzyme A | cytosol | 2.3.1.180 | 469586.3.peg.676 | -
14-methyl-hexa-decanoyl-ACP[acyl-carrier-protein] transferase | 14-methyl-hexa-decanoyl-ACP + Coenzyme A <=> acyl carrier protein + fa12coa,Anteiso-C17:0 CoA Anteisoheptadecanoyl-CoA | cytosol | 2.3.1.180 | 469586.3.peg.676 | -
12-methyl-tetra-decanoyl-ACP[acyl-carrier-protein] transferase | 12-methyl-tetra-decanoyl-ACP + Coenzyme A <=> acyl carrier protein + fa4coa,Anteiso-C15:0 CoA Anteisopentadecanoyl-CoA | cytosol | 2.3.1.180 | 469586.3.peg.676 | -
2-methylpropionyl-CoA[acyl-carrier-protein] transferase | acyl carrier protein + isobutyryl-CoA(4-) <=> 2-methylpropionyl-ACP,isobutyryl-ACP + Coenzyme A | cytosol | 2.3.1.180 | 469586.3.peg.676 | -
14-methyl-pentadecanoyl-ACP[acyl-carrier-protein] transferase | 14-methyl-pentadecanoyl-ACP + Coenzyme A <=> acyl carrier protein + fa6coa,Iso-C16:0 CoA Isohexadecanoyl-CoA | cytosol | 2.3.1.180 | 469586.3.peg.676 | -
15-methyl-hexa-decanoyl-ACP[acyl-carrier-protein] transferase | 15-methyl-hexa-decanoyl-ACP + Coenzyme A <=> acyl carrier protein + fa11coa, Iso-C17:0 CoA Isoheptadecanoyl-CoA | cytosol | 2.3.1.180 | 469586.3.peg.676 | -
13-methyl-tetra-decanoyl-ACP[acyl-carrier-protein] transferase | 13-methyl-tetra-decanoyl-ACP + Coenzyme A <=> acyl carrier protein + fa3coa,Iso-C15:0 CoA Isopentadecanoyl-CoA | cytosol | 2.3.1.180 | 469586.3.peg.676 | -
12-methyl-tridecanoyl-ACP[acyl-carrier-protein] transferase | 12-methyl-tridecanoyl-ACP + Coenzyme A <=> acyl carrier protein + fa1coa,Iso-C14:0 CoA Isotetradecanoyl-CoA | cytosol | 2.3.1.180 | 469586.3.peg.676 | -
3-methylbutanoyl-CoA[acyl-carrier-protein] transferase | acyl carrier protein + Isovaleryl-CoA <=> 3-methylbutanoyl-ACP,isovaleryl-ACP + Coenzyme A | cytosol | 2.3.1.180 | 469586.3.peg.676 | -
hexadecanoyl-ACP[acyl-carrier-protein] transferase | Coenzyme A + Palmitoyl-ACP (n-C16:0ACP) <=> acyl carrier protein + Palmitoyl-CoA (n-C16:0CoA) | cytosol | 2.3.1.180 | 469586.3.peg.676 | -
stearyl-ACP[acyl-carrier-protein] transferase | Coenzyme A + Octadecanoyl-ACP (n-C18:0ACP) <=> acyl carrier protein + Stearoyl-CoA (n-C18:0CoA) | cytosol | 2.3.1.180 | 469586.3.peg.676 | -
tetradecanoyl-ACP[acyl-carrier-protein] transferase | Coenzyme A + Myristoyl-ACP (n-C14:0ACP) <=> acyl carrier protein + Tetradecanoyl-CoA (n-C14:0CoA) | cytosol | 2.3.1.180 | 469586.3.peg.676 | -
myristoyl-1-acylglycerol-3-phosphate O-acyltransferase | 1-tetradecanoyl-sn-glycerol 3-phosphate + Tetradecanoyl-CoA (n-C14:0CoA) => Coenzyme A + 1,2-ditetradecanoyl-sn-glycerol 3-phosphate | cytosol | 2.3.1.51 | 469586.3.peg.2697 or 469586.3.peg.371 | -
CDP-diacylglycerol synthetase (n-C14:0) | CTP + proton + 1,2-ditetradecanoyl-sn-glycerol 3-phosphate => CDP-1,2-ditetradecanoylglycerol + Diphosphate | cytosol | 2.7.7.41 | 469586.3.peg.2412 or 469586.3.peg.2696 | -
Phosphatidylglycerol synthase (n-C14:0) | CDP-1,2-ditetradecanoylglycerol + Glycerol 3-phosphate => CMP + proton + Phosphatidylglycerophosphate (ditetradecanoyl, n-C14:0) | cytosol | 2.7.8.5 | 469586.3.peg.2695 or 469586.3.peg.4568 | -
phosphatidylglycerol phosphate phosphatase (n-C14:0) | Water + Phosphatidylglycerophosphate (ditetradecanoyl, n-C14:0) => Phosphatidylglycerol (ditetradecanoyl, n-C14:0) + hydrogenphosphate | cytosol | 3.1.3.27 | 469586.3.peg.4569 | -
myristoyl-cardiolipin synthase | 2 Phosphatidylglycerol (ditetradecanoyl, n-C14:0) <=> cardiolipin (tetratetradecanoyl, n-C14:0) + Glycerol | cytosol | 2.7.8.- | 469586.3.peg.2442 or 469586.3.peg.3281 | -
palmitoyl-cardiolipin synthase | 2 Phosphatidylglycerol (dihexadecanoyl, n-C16:0) <=> cardiolipin (tetrahexadecanoyl, n-C16:0) + Glycerol | cytosol | 2.7.8.- | 469586.3.peg.2442 or 469586.3.peg.3281 | -
stearoyl-cardiolipin synthase | 2 Phosphatidylglycerol (dioctadecanoyl, n-C18:0) <=> cardiolipin (tetraoctadecanoyl, n-C18:0) + Glycerol | cytosol | 2.7.8.- | 469586.3.peg.2442 or 469586.3.peg.3281 | -
anteisopentadecanoyl-cardiolipin synthase | 2 Phosphatidylglycerol (12-methyl-tetradecanoyl, anteiso-C15) <=> cardiolipin (12-methyl-tetradecanoyl, anteiso-C15) + Glycerol | cytosol | 2.7.8.- | 469586.3.peg.2442 or 469586.3.peg.3281 | -
anteisoheptadecanoyl-cardiolipin synthase | 2 Phosphatidylglycerol (14-methyl-hexadecanoyl, anteiso-C17) <=> cardiolipin (14-methyl-hexadecanoyl, anteiso-C17) + Glycerol | cytosol | 2.7.8.- | 469586.3.peg.2442 or 469586.3.peg.3281 | -
isotetradecanoyl-cardiolipin synthase | 2 Phosphatidylglycerol (12-methyltridecanoyl, iso-C14) <=> cardiolipin (12-methyl-tridecanoyl, iso-C14) + Glycerol | cytosol | 2.7.8.- | 469586.3.peg.2442 or 469586.3.peg.3281 | -
isopentadecanoyl-cardiolipin synthase | 2 Phosphatidylglycerol (13-methyltetradecanoyl, iso-C15) <=> cardiolipin (13-methyl-tetradecanoyl, iso-C15) + Glycerol | cytosol | 2.7.8.- | 469586.3.peg.2442 or 469586.3.peg.3281 | -
isohexadecanoyl-cardiolipin synthase | 2 Phosphatidylglycerol (14-methylpentadecanoyl, iso-C16) <=> cardiolipin (14-methyl-pentadecanoyl, iso-C16) + Glycerol | cytosol | 2.7.8.- | 469586.3.peg.2442 or 469586.3.peg.3281 | -
isoheptadecanoyl-cardiolipin synthase | 2 Phosphatidylglycerol (15-methyl-hexadecanoyl, iso-C17) <=> cardiolipin (15-methyl-hexadecanoyl, iso-C17) + Glycerol | cytosol | 2.7.8.- | 469586.3.peg.2442 or 469586.3.peg.3281 | -
Phosphatidylserine syntase (n-C14:0) | CDP-1,2-ditetradecanoylglycerol + L-serine => CMP + proton + phosphatidylserine (ditetradecanoyl, n-C14:0) | cytosol | 2.7.8.8 | 469586.3.peg.4284 | -
Phosphatidylserine decarboxylase (n-C14:0) | proton + phosphatidylserine (ditetradecanoyl, n-C14:0) => Carbon dioxide + phosphatidylethanolamine (ditetradecanoyl, n-C14:0) | cytosol | 4.1.1.65 | 469586.3.peg.4283 | -
stearoyl-1-acylglycerol-3-phosphate O-acyltransferase | 1-octadecanoyl-sn-glycerol 3-phosphate + Stearoyl-CoA (n-C18:0CoA) => Coenzyme A + 1,2-dioctadecanoyl-sn-glycerol 3-phosphate | cytosol | 2.3.1.51 | 469586.3.peg.2697 or 469586.3.peg.371 | -
CDP-diacylglycerol synthetase (n-C18:0) | CTP + proton + 1,2-dioctadecanoyl-sn-glycerol 3-phosphate => CDP-1,2-dioctadecanoylglycerol + Diphosphate | cytosol | 2.7.7.41 | 469586.3.peg.2412 or 469586.3.peg.2696 | -
Phosphatidylglycerol synthase (n-C18:0) | CDP-1,2-dioctadecanoylglycerol + Glycerol 3-phosphate => CMP + proton + Phosphatidylglycerophosphate (dioctadecanoyl, n-C18:0) | cytosol | 2.7.8.5 | 469586.3.peg.2695 or 469586.3.peg.4568 | -
phosphatidylglycerol phosphate phosphatase (n-C18:0) | Water + Phosphatidylglycerophosphate (dioctadecanoyl, n-C18:0) => Phosphatidylglycerol (dioctadecanoyl, n-C18:0) + hydrogenphosphate | cytosol | 3.1.3.27 | 469586.3.peg.4569 | -
Phosphatidylserine syntase (n-C18:0) | CDP-1,2-dioctadecanoylglycerol + L-serine => CMP + proton + phosphatidylserine (dioctadecanoyl, n-C18:0) | cytosol | 2.7.8.8 | 469586.3.peg.4284 | -
Phosphatidylserine decarboxylase (n-C18:0) | proton + phosphatidylserine (dioctadecanoyl, n-C18:0) => Carbon dioxide + phosphatidylethanolamine (dioctadecanoyl, n-C18:0) | cytosol | 4.1.1.65 | 469586.3.peg.4283 | -
palmitoyl-1-acylglycerol-3-phosphate O-acyltransferase | 1-hexadecanoyl-sn-glycerol 3-phosphate + Palmitoyl-CoA (n-C16:0CoA) => Coenzyme A + 1,2-dihexadecanoyl-sn-glycerol 3-phosphate | cytosol | 2.3.1.51 | 469586.3.peg.2697 or 469586.3.peg.371 | -
CDP-diacylglycerol synthetase (n-C16:0) | CTP + proton + 1,2-dihexadecanoyl-sn-glycerol 3-phosphate => CDP-1,2-dihexadecanoylglycerol + Diphosphate | cytosol | 2.7.7.41 | 469586.3.peg.2412 or 469586.3.peg.2696 | -
Phosphatidylglycerol synthase (n-C16:0) | CDP-1,2-dihexadecanoylglycerol + Glycerol 3-phosphate => CMP + proton + Phosphatidylglycerophosphate (dihexadecanoyl, n-C16:0) | cytosol | 2.7.8.5 | 469586.3.peg.2695 or 469586.3.peg.4568 | -
phosphatidylglycerol phosphate phosphatase (n-C16:0) | Water + Phosphatidylglycerophosphate (dihexadecanoyl, n-C16:0) => Phosphatidylglycerol (dihexadecanoyl, n-C16:0) + hydrogenphosphate | cytosol | 3.1.3.27 | 469586.3.peg.4569 | -
Phosphatidylserine syntase (n-C16:0) | CDP-1,2-dihexadecanoylglycerol + L-serine => CMP + proton + phosphatidylserine (dihexadecanoyl, n-C16:0) | cytosol | 2.7.8.8 | 469586.3.peg.4284 | -
Phosphatidylserine decarboxylase (n-C16:0) | proton + phosphatidylserine (dihexadecanoyl, n-C16:0) => Carbon dioxide + phosphatidylethanolamine (dihexadecanoyl, n-C16:0) | cytosol | 4.1.1.65 | 469586.3.peg.4283 | -
isotetradecanoyl-1-acylglycerol-3-phosphate O-acyltransferase | 1-isotetradecanoyl-sn-glycerol 3-phosphate (12-methyl-tridecanoyl, iso-C14) + fa1coa,Iso-C14:0 CoA Isotetradecanoyl-CoA => Coenzyme A + proton + 1,2-diisotetradecanoyl-sn-glycerol 3-phosphate (12-methyl-tridecanoyl, iso-C14) | cytosol | 2.3.1.51 | 469586.3.peg.2697 or 469586.3.peg.371 | -
isotetradecanoyl-phosphatidate cytidylyltransferase | CTP + proton + 1,2-diisotetradecanoyl-sn-glycerol 3-phosphate (12-methyl-tridecanoyl, iso-C14) => CDP-1,2-diisotetradecanoylglycerol (12-methyl-tridecanoyl, iso-C14) + Diphosphate | cytosol | 2.7.7.41 | 469586.3.peg.2412 or 469586.3.peg.2696 | -
isotetradecanoyl-CDPdiacylglycerolsn-glycerol-3-phosphate 3-phosphatidyltransferase | CDP-1,2-diisotetradecanoylglycerol (12-methyl-tridecanoyl, iso-C14) + Glycerol 3-phosphate => CMP + proton + Phosphatidylglycerophosphate (12-methyltridecanoyl, iso-C14) | cytosol | 2.7.8.5 | 469586.3.peg.2695 or 469586.3.peg.4568 | -
isotetradecanoyl-Phosphatidylglycerophosphate phosphohydrolase | Water + Phosphatidylglycerophosphate (12-methyltridecanoyl, iso-C14) => Phosphatidylglycerol (12-methyltridecanoyl, iso-C14) + hydrogenphosphate | cytosol | 3.1.3.27 | 469586.3.peg.4569 | -
isotetradecanoyl-CDPdiacylglycerol-serine O-phosphatidyltransferase | CDP-1,2-diisotetradecanoylglycerol (12-methyl-tridecanoyl, iso-C14) + L-serine => CMP + proton + Phosphatidylserine (12-methyl-tridecanoyl, iso-C14) | cytosol | 2.7.8.8 | 469586.3.peg.4284 | -
isotetradecanoyl-phosphatidylserine decarboxylase | proton + Phosphatidylserine (12-methyl-tridecanoyl, iso-C14) => Carbon dioxide + Phosphatidylethanolamine (12-methyl-tridecanoyl, iso-C14) | cytosol | 4.1.1.65 | 469586.3.peg.4283 | -
isopentadecanoyl-1-acylglycerol-3-phosphate O-acyltransferase | 1-isopentadecanoyl-sn-glycerol 3-phosphate (13-methyl-tetradecanoyl, iso-C15) + fa3coa,Iso-C15:0 CoA Isopentadecanoyl-CoA => Coenzyme A + proton + 1,2-diisopentadecanoyl-sn-glycerol 3-phosphate (13-methyl-tetradecanoyl, iso-C15) | cytosol | 2.3.1.51 | 469586.3.peg.2697 or 469586.3.peg.371 | -
isopentadecanoyl-phosphatidate cytidylyltransferase | CTP + proton + 1,2-diisopentadecanoyl-sn-glycerol 3-phosphate (13-methyl-tetradecanoyl, iso-C15) => CDP-1,2-diisopentadecanoylglycerol (13-methyl-tetradecanoyl, iso-C15) + Diphosphate | cytosol | 2.7.7.41 | 469586.3.peg.2412 or 469586.3.peg.2696 | -
isopentadecanoyl-CDPdiacylglycerolsn-glycerol-3-phosphate 3-phosphatidyltransferase | CDP-1,2-diisopentadecanoylglycerol (13-methyl-tetradecanoyl, iso-C15) + Glycerol 3-phosphate => CMP + proton + Phosphatidylglycerophosphate (13-methyltetradecanoyl, iso-C15) | cytosol | 2.7.8.5 | 469586.3.peg.2695 or 469586.3.peg.4568 | -
isopentadecanoyl-Phosphatidylglycerophosphate phosphohydrolase | Water + Phosphatidylglycerophosphate (13-methyltetradecanoyl, iso-C15) => Phosphatidylglycerol (13-methyltetradecanoyl, iso-C15) + hydrogenphosphate | cytosol | 3.1.3.27 | 469586.3.peg.4569 | -
isopentadecanoyl-CDPdiacylglycerol-serine O-phosphatidyltransferase | CDP-1,2-diisopentadecanoylglycerol (13-methyl-tetradecanoyl, iso-C15) + L-serine => CMP + proton + Phosphatidylserine (13-methyl-tetradecanoyl, iso-C15) | cytosol | 2.7.8.8 | 469586.3.peg.4284 | -
isopentadecanoyl-phosphatidylserine decarboxylase | proton + Phosphatidylserine (13-methyl-tetradecanoyl, iso-C15) => Carbon dioxide + Phosphatidylethanolamine (13-methyl-tetradecanoyl, iso-C15) | cytosol | 4.1.1.65 | 469586.3.peg.4283 | -
isoheptadecanoyl-1-acylglycerol-3-phosphate O-acyltransferase | 1-isoheptadecanoyl-sn-glycerol 3-phosphate (15-methyl-hexadecanoyl, iso-C17) + fa11coa, Iso-C17:0 CoA Isoheptadecanoyl-CoA => Coenzyme A + 1,2-diisoheptadecanoyl-sn-glycerol 3-phosphate (15-methyl-hexadecanoyl, iso-C17) | cytosol | 2.3.1.51 | 469586.3.peg.2697 or 469586.3.peg.371 | -
isoheptadecanoyl-phosphatidate cytidylyltransferase | CTP + proton + 1,2-diisoheptadecanoyl-sn-glycerol 3-phosphate (15-methyl-hexadecanoyl, iso-C17) => CDP-1,2-diisoheptadecanoylglycerol (15-methyl-hexadecanoyl, iso-C17) + Diphosphate | cytosol | 2.7.7.41 | 469586.3.peg.2412 or 469586.3.peg.2696 | -
isoheptadecanoyl-CDPdiacylglycerolsn-glycerol-3-phosphate 3-phosphatidyltransferase | CDP-1,2-diisoheptadecanoylglycerol (15-methyl-hexadecanoyl, iso-C17) + Glycerol 3-phosphate => CMP + proton + Phosphatidylglycerophosphate (15-methyl-hexadecanoyl, iso-C17) | cytosol | 2.7.8.5 | 469586.3.peg.2695 or 469586.3.peg.4568 | -
isoheptadecanoyl-Phosphatidylglycerophosphate phosphohydrolase | Water + Phosphatidylglycerophosphate (15-methyl-hexadecanoyl, iso-C17) => Phosphatidylglycerol (15-methyl-hexadecanoyl, iso-C17) + hydrogenphosphate | cytosol | 3.1.3.27 | 469586.3.peg.4569 | -
isoheptadecanoyl-CDPdiacylglycerol-serine O-phosphatidyltransferase | CDP-1,2-diisoheptadecanoylglycerol (15-methyl-hexadecanoyl, iso-C17) + L-serine => CMP + proton + Phosphatidylserine (15-methyl-hexadecanoyl, iso-C17) | cytosol | 2.7.8.8 | 469586.3.peg.4284 | -
isoheptadecanoyl-phosphatidylserine decarboxylase | proton + Phosphatidylserine (15-methyl-hexadecanoyl, iso-C17) => Carbon dioxide + Phosphatidylethanolamine (15-methyl-hexadecanoyl, iso-C17) | cytosol | 4.1.1.65 | 469586.3.peg.4283 | -
isohexadecanoyl-1-acylglycerol-3-phosphate O-acyltransferase | 1-isohexadecanoyl-sn-glycerol 3-phosphate (14-methyl-pentadecanoyl, iso-C16) + fa6coa,Iso-C16:0 CoA Isohexadecanoyl-CoA => Coenzyme A + proton + 1,2-diisohexadecanoyl-sn-glycerol 3-phosphate (14-methyl-pentadecanoyl, iso-C16) | cytosol | 2.3.1.51 | 469586.3.peg.2697 or 469586.3.peg.371 | -
isohexadecanoyl-phosphatidate cytidylyltransferase | CTP + proton + 1,2-diisohexadecanoyl-sn-glycerol 3-phosphate (14-methyl-pentadecanoyl, iso-C16) => CDP-1,2-diisohexadecanoylglycerol (14-methyl-pentadecanoyl, iso-C16) + Diphosphate | cytosol | 2.7.7.41 | 469586.3.peg.2412 or 469586.3.peg.2696 | -
isohexadecanoyl-CDPdiacylglycerolsn-glycerol-3-phosphate 3-phosphatidyltransferase | CDP-1,2-diisohexadecanoylglycerol (14-methyl-pentadecanoyl, iso-C16) + Glycerol 3-phosphate => CMP + proton + Phosphatidylglycerophosphate (14-methylpentadecanoyl, iso-C16) | cytosol | 2.7.8.5 | 469586.3.peg.2695 or 469586.3.peg.4568 | -
isohexadecanoyl-Phosphatidylglycerophosphate phosphohydrolase | Water + Phosphatidylglycerophosphate (14-methylpentadecanoyl, iso-C16) => Phosphatidylglycerol (14-methylpentadecanoyl, iso-C16) + hydrogenphosphate | cytosol | 3.1.3.27 | 469586.3.peg.4569 | -
isohexadecanoyl-CDPdiacylglycerol-serine O-phosphatidyltransferase | CDP-1,2-diisohexadecanoylglycerol (14-methyl-pentadecanoyl, iso-C16) + L-serine => CMP + proton + Phosphatidylserine (14-methyl-pentadecanoyl, iso-C16) | cytosol | 2.7.8.8 | 469586.3.peg.4284 | -
isohexadecanoyl-phosphatidylserine decarboxylase | proton + Phosphatidylserine (14-methyl-pentadecanoyl, iso-C16) => Carbon dioxide + Phosphatidylethanolamine (14-methyl-pentadecanoyl, iso-C16) | cytosol | 4.1.1.65 | 469586.3.peg.4283 | -
anteisopentadecanoyl-1-acylglycerol-3-phosphate O-acyltransferase | 1-anteisopentadecanoyl-sn-glycerol 3-phosphate (12-methyl-tetradecanoyl, anteiso-C15) + fa4coa,Anteiso-C15:0 CoA Anteisopentadecanoyl-CoA => Coenzyme A + proton + 1,2-dianteisopentadecanoyl-sn-glycerol 3-phosphate (12-methyl-tetradecanoyl, anteiso-C15) | cytosol | 2.3.1.51 | 469586.3.peg.2697 or 469586.3.peg.371 | -
anteisopentadecanoyl-phosphatidate cytidylyltransferase | CTP + proton + 1,2-dianteisopentadecanoyl-sn-glycerol 3-phosphate (12-methyl-tetradecanoyl, anteiso-C15) => CDP-1,2-dianteisopentadecanoylglycerol (12-methyl-tetradecanoyl, anteiso-C15) + Diphosphate | cytosol | 2.7.7.41 | 469586.3.peg.2412 or 469586.3.peg.2696 | -
anteisopentadecanoyl-CDPdiacylglycerolsn-glycerol-3-phosphate 3-phosphatidyltransferase | CDP-1,2-dianteisopentadecanoylglycerol (12-methyl-tetradecanoyl, anteiso-C15) + Glycerol 3-phosphate => CMP + proton + Phosphatidylglycerophosphate (12-methyl-tetradecanoyl, anteiso-C15) | cytosol | 2.7.8.5 | 469586.3.peg.2695 or 469586.3.peg.4568 | -
anteisopentadecanoyl-Phosphatidylglycerophosphate phosphohydrolase | Water + Phosphatidylglycerophosphate (12-methyl-tetradecanoyl, anteiso-C15) => Phosphatidylglycerol (12-methyl-tetradecanoyl, anteiso-C15) + hydrogenphosphate | cytosol | 3.1.3.27 | 469586.3.peg.4569 | -
anteisopentadecanoyl-CDPdiacylglycerol-serine O-phosphatidyltransferase | CDP-1,2-dianteisopentadecanoylglycerol (12-methyl-tetradecanoyl, anteiso-C15) + L-serine => CMP + proton + Phosphatidylserine (12-methyl-tetradecanoyl, anteiso-C15) | cytosol | 2.7.8.8 | 469586.3.peg.4284 | -
anteisopentadecanoyl-phosphatidylserine decarboxylase | proton + Phosphatidylserine (12-methyl-tetradecanoyl, anteiso-C15) => Carbon dioxide + Phosphatidylethanolamine (12-methyl-tetradecanoyl, anteiso-C15) | cytosol | 4.1.1.65 | 469586.3.peg.4283 | -
anteisoheptadecanoyl-1-acylglycerol-3-phosphate O-acyltransferase | 1-anteisoheptadecanoyl-sn-glycerol 3-phosphate (14-methyl-hexadecanoyl, anteiso-C17) + fa12coa,Anteiso-C17:0 CoA Anteisoheptadecanoyl-CoA => Coenzyme A + 1,2-dianteisoheptadecanoyl-sn-glycerol 3-phosphate (14-methyl-hexadecanoyl, anteiso-C17) | cytosol | 2.3.1.51 | 469586.3.peg.2697 or 469586.3.peg.371 | -
anteisoheptadecanoyl-phosphatidate cytidylyltransferase | CTP + proton + 1,2-dianteisoheptadecanoyl-sn-glycerol 3-phosphate (14-methyl-hexadecanoyl, anteiso-C17) => CDP-1,2-dianteisoheptadecanoylglycerol (14-methyl-hexadecanoyl, anteiso-C17) + Diphosphate | cytosol | 2.7.7.41 | 469586.3.peg.2412 or 469586.3.peg.2696 | -
anteisoheptadecanoyl-CDPdiacylglycerolsn-glycerol-3-phosphate 3-phosphatidyltransferase | CDP-1,2-dianteisoheptadecanoylglycerol (14-methyl-hexadecanoyl, anteiso-C17) + Glycerol 3-phosphate => CMP + proton + Phosphatidylglycerophosphate (14-methyl-hexadecanoyl, anteiso-C17) | cytosol | 2.7.8.5 | 469586.3.peg.2695 or 469586.3.peg.4568 | -
anteisoheptadecanoyl-Phosphatidylglycerophosphate phosphohydrolase | Water + Phosphatidylglycerophosphate (14-methyl-hexadecanoyl, anteiso-C17) => Phosphatidylglycerol (14-methyl-hexadecanoyl, anteiso-C17) + hydrogenphosphate | cytosol | 3.1.3.27 | 469586.3.peg.4569 | -
anteisoheptadecanoyl-CDPdiacylglycerol-serine O-phosphatidyltransferase | CDP-1,2-dianteisoheptadecanoylglycerol (14-methyl-hexadecanoyl, anteiso-C17) + L-serine => CMP + proton + Phosphatidylserine (14-methyl-hexadecanoyl, anteiso-C17) | cytosol | 2.7.8.8 | 469586.3.peg.4284 | -
anteisoheptadecanoyl-phosphatidylserine decarboxylase | proton + Phosphatidylserine (14-methyl-hexadecanoyl, anteiso-C17) => Carbon dioxide + Phosphatidylethanolamine (14-methyl-hexadecanoyl, anteiso-C17) | cytosol | 4.1.1.65 | 469586.3.peg.4283 | -
CDP-diacylglycerol synthetase (n-C12:0) | CTP + proton + 1,2-didodecanoyl-sn-glycerol 3-phosphate => CDP-1,2-didodecanoylglycerol + Diphosphate | cytosol | 2.7.7.41 | 469586.3.peg.2412 or 469586.3.peg.2696 | -
Phosphatidylglycerol synthase (n-C12:0) | CDP-1,2-didodecanoylglycerol + Glycerol 3-phosphate => CMP + proton + Phosphatidylglycerophosphate (didodecanoyl, n-C12:0) | cytosol | 2.7.8.5 | 469586.3.peg.2695 or 469586.3.peg.4568 | -
phosphatidylglycerol phosphate phosphatase (n-C14:0) | Water + Phosphatidylglycerophosphate (didodecanoyl, n-C12:0) => Phosphatidylglycerol (didodecanoyl, n-C12:0) + hydrogenphosphate | cytosol | 3.1.3.27 | 469586.3.peg.4569 | -
Phosphatidylserine syntase (n-C12:0) | CDP-1,2-didodecanoylglycerol + L-serine => CMP + proton + phosphatidylserine (didodecanoyl, n-C12:0) | cytosol | 2.7.8.8 | 469586.3.peg.4284 | -
Phosphatidylserine decarboxylase (n-C12:0) | proton + phosphatidylserine (didodecanoyl, n-C12:0) => Carbon dioxide + phosphatidylethanolamine (didodecanoyl, n-C12:0) | cytosol | 4.1.1.65 | 469586.3.peg.4283 | -
1-tetradecanoyl-sn-glycerol 3-phosphate O-acyltransferase (n-C14:0) | 1-tetradecanoyl-sn-glycerol 3-phosphate + Myristoyl-ACP (n-C14:0ACP) => acyl carrier protein + 1,2-ditetradecanoyl-sn-glycerol 3-phosphate | cytosol | 2.3.1.51 | 469586.3.peg.2697 or 469586.3.peg.371 | -
1-tetradec-7-enoyl-sn-glycerol 3-phosphate O-acyltransferase (n-C14:1) | 1-tetradec-7-enoyl-sn-glycerol 3-phosphate + cis-tetradec-7-enoyl-[acyl-carrier protein] (n-C14:1) => acyl carrier protein + 1,2-ditetradec-7-enoyl-sn-glycerol 3-phosphate | cytosol | 2.3.1.51 | 469586.3.peg.2697 or 469586.3.peg.371 | -
CDP-diacylglycerol synthetase (n-C14:1) | CTP + proton + 1,2-ditetradec-7-enoyl-sn-glycerol 3-phosphate => CDP-1,2-ditetradec-7-enoylglycerol + Diphosphate | cytosol | 2.7.7.41 | 469586.3.peg.2412 or 469586.3.peg.2696 | -
Phosphatidylglycerol synthase (n-C14:1) | CDP-1,2-ditetradec-7-enoylglycerol + Glycerol 3-phosphate => CMP + proton + Phosphatidylglycerophosphate (ditetradec-7-enoyl, n-C14:1) | cytosol | 2.7.8.5 | 469586.3.peg.2695 or 469586.3.peg.4568 | -
phosphatidylglycerol phosphate phosphatase (n-C14:1) | Water + Phosphatidylglycerophosphate (ditetradec-7-enoyl, n-C14:1) => Phosphatidylglycerol (ditetradec-7-enoyl, n-C14:1) + hydrogenphosphate | cytosol | 3.1.3.27 | 469586.3.peg.4569 | -
Phosphatidylserine syntase (n-C14:1) | CDP-1,2-ditetradec-7-enoylglycerol + L-serine => CMP + proton + phosphatidylserine (ditetradec-7-enoyl, n-C14:1) | cytosol | 2.7.8.8 | 469586.3.peg.4284 | -
Phosphatidylserine decarboxylase (n-C14:1) | proton + phosphatidylserine (ditetradec-7-enoyl, n-C14:1) => Carbon dioxide + phosphatidylethanolamine (ditetradec-7-enoyl, n-C14:1) | cytosol | 4.1.1.65 | 469586.3.peg.4283 | -
1-hexadecanoyl-sn-glycerol 3-phosphate O-acyltransferase (n-C16:0) | 1-hexadecanoyl-sn-glycerol 3-phosphate + Palmitoyl-ACP (n-C16:0ACP) => acyl carrier protein + 1,2-dihexadecanoyl-sn-glycerol 3-phosphate | cytosol | 2.3.1.51 | 469586.3.peg.2697 or 469586.3.peg.371 | -
1-hexadec-7-enoyl-sn-glycerol 3-phosphate O-acyltransferase (n-C16:1) | 1-hexadec-9-enoyl-sn-glycerol 3-phosphate + cis-hexadec-9-enoyl-[acyl-carrier protein] (n-C16:1) => acyl carrier protein + 1,2-dihexadec-9-enoyl-sn-glycerol 3-phosphate | cytosol | 2.3.1.51 | 469586.3.peg.2697 or 469586.3.peg.371 | -
CDP-diacylglycerol synthetase (n-C16:1) | CTP + proton + 1,2-dihexadec-9-enoyl-sn-glycerol 3-phosphate => CDP-1,2-dihexadec-9-enoylglycerol + Diphosphate | cytosol | 2.7.7.41 | 469586.3.peg.2412 or 469586.3.peg.2696 | -
Phosphatidylglycerol synthase (n-C16:1) | CDP-1,2-dihexadec-9-enoylglycerol + Glycerol 3-phosphate => CMP + proton + Phosphatidylglycerophosphate (dihexadec-9-enoyl, n-C16:1) | cytosol | 2.7.8.5 | 469586.3.peg.2695 or 469586.3.peg.4568 | -
phosphatidylglycerol phosphate phosphatase (n-C16:1) | Water + Phosphatidylglycerophosphate (dihexadec-9-enoyl, n-C16:1) => Phosphatidylglycerol (dihexadec-9-enoyl, n-C16:1) + hydrogenphosphate | cytosol | 3.1.3.27 | 469586.3.peg.4569 | -
Phosphatidylserine syntase (n-C16:1) | CDP-1,2-dihexadec-9-enoylglycerol + L-serine => CMP + proton + phosphatidylserine (dihexadec-9-enoyl, n-C16:1) | cytosol | 2.7.8.8 | 469586.3.peg.4284 | -
Phosphatidylserine decarboxylase (n-C16:1) | proton + phosphatidylserine (dihexadec-9-enoyl, n-C16:1) => Carbon dioxide + phosphatidylethanolamine (dihexadec-9enoyl, n-C16:1) | cytosol | 4.1.1.65 | 469586.3.peg.4283 | -
1-octadecanoyl-sn-glycerol 3-phosphate O-acyltransferase (n-C18:0) | 1-octadecanoyl-sn-glycerol 3-phosphate + Octadecanoyl-ACP (n-C18:0ACP) => acyl carrier protein + 1,2-dioctadecanoyl-sn-glycerol 3-phosphate | cytosol | 2.3.1.51 | 469586.3.peg.2697 or 469586.3.peg.371 | -
1-octadec-7-enoyl-sn-glycerol 3-phosphate O-acyltransferase (n-C18:1) | 1-octadec-11-enoyl-sn-glycerol 3-phosphate + cis-octadec-11-enoyl-[acyl-carrier protein] (n-C18:1) => acyl carrier protein + 1,2-dioctadec-11-enoyl-sn-glycerol 3-phosphate | cytosol | 2.3.1.51 | 469586.3.peg.2697 or 469586.3.peg.371 | -
CDP-diacylglycerol synthetase (n-C18:1) | CTP + proton + 1,2-dioctadec-11-enoyl-sn-glycerol 3-phosphate => CDP-1,2-dioctadec-11-enoylglycerol + Diphosphate | cytosol | 2.7.7.41 | 469586.3.peg.2412 or 469586.3.peg.2696 | -
Phosphatidylglycerol synthase (n-C18:1) | CDP-1,2-dioctadec-11-enoylglycerol + Glycerol 3-phosphate => CMP + proton + Phosphatidylglycerophosphate (dioctadec-11-enoyl, n-C18:1) | cytosol | 2.7.8.5 | 469586.3.peg.2695 or 469586.3.peg.4568 | -
phosphatidylglycerol phosphate phosphatase (n-C18:1) | Water + Phosphatidylglycerophosphate (dioctadec-11-enoyl, n-C18:1) => Phosphatidylglycerol (dioctadec-11-enoyl, n-C18:1) + hydrogenphosphate | cytosol | 3.1.3.27 | 469586.3.peg.4569 | -
Phosphatidylserine syntase (n-C18:1) | CDP-1,2-dioctadec-11-enoylglycerol + L-serine => CMP + proton + phosphatidylserine (dioctadec-11-enoyl, n-C18:1) | cytosol | 2.7.8.8 | 469586.3.peg.4284 | -
Phosphatidylserine decarboxylase (n-C18:1) | proton + phosphatidylserine (dioctadec-11-enoyl, n-C18:1) => Carbon dioxide + phosphatidylethanolamine (dioctadec-11-enoyl, n-C18:1) | cytosol | 4.1.1.65 | 469586.3.peg.4283 | -
6-carboxyhexanoate-CoA ligase | ATP + Coenzyme A + Pimelate => AMP + Pimeloyl-CoA + Diphosphate | cytosol | 6.2.1.14 | - | -
Glycerophosphodiester Phosphodiesterase (Glycerophosphocholine) | sn-Glycero-3-phosphocholine + Water => Choline + Glycerol 3-phosphate + proton | cytosol | 3.1.4.2, 3.1.4.46 | 469586.3.peg.101 or 469586.3.peg.1925 or 469586.3.peg.28 or 469586.3.peg.3897 or 469586.3.peg.995 | -
Glycerol-3-Phosphate Dehydrogenase (NAD) | Glycerol 3-phosphate + Nicotinamide adenine dinucleotide <=> Dihydroxyacetone phosphate + proton + Nicotinamide adenine dinucleotide - reduced | cytosol | 1.1.1.94 | 469586.3.peg.2888 | -
Alkaline Phosphatase | Dihydroxyacetone phosphate + Water => glycerone + hydrogenphosphate | cytosol | 3.1.3.1 | 469586.3.peg.2041 or 469586.3.peg.3506 | -
glycerol-3-phosphate dehydrogenase (NADP) | Glycerol 3-phosphate + Nicotinamide adenine dinucleotide phosphate => Dihydroxyacetone phosphate + proton + Nicotinamide adenine dinucleotide phosphate - reduced | cytosol | 1.1.1.94 | 469586.3.peg.2888 | -
Glycerophosphodiester phosphodiesterase (Glycerophosphoethanolamine) | sn-Glycero-3-phosphoethanolamine + Water => Ethanolamine + Glycerol 3-phosphate + proton | cytosol | 3.1.4.46 | 469586.3.peg.101 or 469586.3.peg.1925 or 469586.3.peg.28 or 469586.3.peg.3897 or 469586.3.peg.995 | -
Glycerophosphodiester phosphodiesterase (Glycerophosphoglycerol) | Glycerophosphoglycerol + Water => Glycerol 3-phosphate + Glycerol + proton | cytosol | 3.1.4.46 | 469586.3.peg.101 or 469586.3.peg.1925 or 469586.3.peg.28 or 469586.3.peg.3897 or 469586.3.peg.995 | -

Genes: 469586.3.peg.676, 469586.3.peg.2697, 469586.3.peg.371, 469586.3.peg.2041, 469586.3.peg.3506, 469586.3.peg.2442, 469586.3.peg.3281, 469586.3.peg.2412, 469586.3.peg.2696, 469586.3.peg.2888, 469586.3.peg.101, 469586.3.peg.1925, 469586.3.peg.28, 469586.3.peg.3897, 469586.3.peg.995, 469586.3.peg.4569, 469586.3.peg.2695, 469586.3.peg.4568, 469586.3.peg.4283, 469586.3.peg.4284